# Nutrient uptake > phosphorus assimilation > phosphate signalling > transcription factor (PHR1)

Organism: Sequoiadendron giganteum
Source: MapMan bin assignment (PLAZA 5.0)

Genes assigned to this bin (2):
- SEGI_24367
- SEGI_26432

Identifier: 25.3.1.1
Parent bin: Nutrient uptake > phosphorus assimilation > phosphate signalling
